Organism: Capronia epimyces CBS 606.96. Proteins placed by automatic annotation (unreviewed entries).

Member: glycine hydroxymethyltransferase (EC 2.1.2.1). Genes: A1O3_03406 (W9Y9Z4), A1O3_01910 (W9YHY9)
  (6R)-5,10-methylene-5,6,7,8-tetrahydrofolate + glycine + H2O = (6S)-5,6,7,8-tetrahydrofolate + L-serine [RHEA:15481]
Member: formate--tetrahydrofolate ligase (EC 6.3.4.3). Genes: A1O3_05868 (W9XY63)
  (6S)-5,6,7,8-tetrahydrofolate + formate + ATP = (6R)-10-formyltetrahydrofolate + ADP + phosphate [RHEA:20221]
Other members. Genes: A1O3_07393 (W9XUT5), A1O3_00647 (W9YGS2)

Pathway: tetrahydrofolate interconversion (one-carbon metabolism) in Capronia epimyces CBS 606.96.
